Tricarboxylic acid cycle in Alloscardovia macacae

Class: Carbohydrate metabolism. Proteins placed by automatic annotation (unreviewed entries).

Sub-pathway: isocitrate from oxaloacetate
Step 1 of 2: citrate synthase (unknown stereospecificity) (EC 2.3.3.16); citrate (Si)-synthase (EC 2.3.3.1). Genes: ALMA_1315 (A0A261F3Q5)
  oxaloacetate + acetyl-CoA + H2O = citrate + CoA + H(+) [RHEA:16845]
Step 2 of 2: aconitate hydratase (EC 4.2.1.3). Genes: ALMA_1314 (A0A261F3N7)
  citrate = D-threo-isocitrate [RHEA:10336]

Sub-pathway: succinate from succinyl-CoA (ligase route)
Step 1 of 1: succinate--CoA ligase (ADP-forming) (EC 6.2.1.5). Genes: ALMA_0920 (A0A261F5N9)
  succinate + ATP + CoA = succinyl-CoA + ADP + phosphate [RHEA:17661]
Step 1 of 1: succinate--CoA ligase (ADP-forming) (EC 6.2.1.5); succinate--CoA ligase (GDP-forming) (EC 6.2.1.4). Genes: sucC (ALMA_0921, A0A261F5Q7)
  succinate + ATP + CoA = succinyl-CoA + ADP + phosphate [RHEA:17661]
  GTP + succinate + CoA = succinyl-CoA + GDP + phosphate [RHEA:22120]
